Zbtb8a
Organism: Rattus norvegicus (translated from human by orthology)
Evidence: text mining, prediction, high-throughput screens or automatic expansion of pathway diagrams; not curated as such by hand
Identifier: B1WBU4
Protein name: Zinc finger and BTB domain-containing protein 8A

Text-mined or predicted regulation:
1. E2f4 regulates transcription of Zbtb8a [PAZAR, DoRothEA confidence D; PMID 21247883]
2. Tal1 regulates transcription of Zbtb8a [PAZAR, DoRothEA confidence D; PMID 21795385]
3. Transcription factors without a cited paper, each regulates transcription of Zbtb8a: A0A8I5ZMQ8, Egr1, Hnf4a, Prdm14, Tfap2c [PAZAR, DoRothEA confidence D]